Regulon: PGSC0003DMG400005626 targets
Species: Solanum tuberosum
Database: PlantRegMap
Method: promoter scan with the factor's binding motif, no further support

Genes with the motif in their promoter (489):
PGSC0003DMG400013541, PGSC0003DMG400043950, PGSC0003DMG401028626, PGSC0003DMG400017855, PGSC0003DMG400034600, PGSC0003DMG400016063, PGSC0003DMG400030877, PGSC0003DMG400030840, PGSC0003DMG400008962, PGSC0003DMG400016858, PGSC0003DMG400046996, PGSC0003DMG400007424, PGSC0003DMG401022314, PGSC0003DMG402000018, PGSC0003DMG400015402, PGSC0003DMG400017892, PGSC0003DMG400031833, PGSC0003DMG400017979, PGSC0003DMG400019387, PGSC0003DMG401009603, PGSC0003DMG400004265, PGSC0003DMG400033154, PGSC0003DMG400012526, PGSC0003DMG400007872, PGSC0003DMG400016576,
PGSC0003DMG400009268, PGSC0003DMG400017261, PGSC0003DMG400035940, PGSC0003DMG402008903, PGSC0003DMG400007984, PGSC0003DMG400017065, PGSC0003DMG400001431, PGSC0003DMG400006103, PGSC0003DMG400021558, PGSC0003DMG400045495, PGSC0003DMG400032820, PGSC0003DMG400028024, PGSC0003DMG400007795, PGSC0003DMG401025689, PGSC0003DMG402000722, PGSC0003DMG400016165, PGSC0003DMG400014268, PGSC0003DMG400005344, PGSC0003DMG400044135, PGSC0003DMG400044086, PGSC0003DMG400000488, PGSC0003DMG400018752, PGSC0003DMG400028156, PGSC0003DMG400006134, PGSC0003DMG400028401,
PGSC0003DMG400008299, PGSC0003DMG400015236, PGSC0003DMG400015424, PGSC0003DMG400046165, PGSC0003DMG400012995, PGSC0003DMG400030341, PGSC0003DMG400002471, PGSC0003DMG400009944, PGSC0003DMG400025866, PGSC0003DMG400042557, PGSC0003DMG400004005, PGSC0003DMG401020240, PGSC0003DMG400004935, PGSC0003DMG400046009, PGSC0003DMG402002229, PGSC0003DMG400007811, PGSC0003DMG400019290, PGSC0003DMG400007867, PGSC0003DMG400012686, PGSC0003DMG400017643, PGSC0003DMG400016145, PGSC0003DMG400021074, PGSC0003DMG400001751, PGSC0003DMG402031520, PGSC0003DMG400000242,
PGSC0003DMG400024244, PGSC0003DMG400022788, PGSC0003DMG400036811, PGSC0003DMG400014172, PGSC0003DMG400031428, PGSC0003DMG400014206, PGSC0003DMG400039466, PGSC0003DMG400029292, PGSC0003DMG400012837, PGSC0003DMG400025749, PGSC0003DMG400001026, PGSC0003DMG400005358, PGSC0003DMG400008971, PGSC0003DMG400024819, PGSC0003DMG400026533, PGSC0003DMG400045731, PGSC0003DMG400041126, PGSC0003DMG400045368, PGSC0003DMG400023193, PGSC0003DMG400003554, PGSC0003DMG401030024, PGSC0003DMG400003926, PGSC0003DMG400012405, PGSC0003DMG400019829, PGSC0003DMG400025813,
PGSC0003DMG400006647, PGSC0003DMG400037478, PGSC0003DMG400015469, PGSC0003DMG400000753, PGSC0003DMG402007428, PGSC0003DMG400008833, PGSC0003DMG400028526, PGSC0003DMG400034737, PGSC0003DMG400026718, PGSC0003DMG400042698, PGSC0003DMG400004719, PGSC0003DMG400044846, PGSC0003DMG400036835, PGSC0003DMG400018539, PGSC0003DMG400005407, PGSC0003DMG400027997, PGSC0003DMG400001722, PGSC0003DMG401024096, PGSC0003DMG400044900, PGSC0003DMG400011552, PGSC0003DMG400000447, PGSC0003DMG401012965, PGSC0003DMG400041754, PGSC0003DMG400012697, PGSC0003DMG400024499,
PGSC0003DMG400037009, PGSC0003DMG400030756, PGSC0003DMG400003039, PGSC0003DMG400037050, PGSC0003DMG400039898, PGSC0003DMG400002751, PGSC0003DMG400035703, PGSC0003DMG400032778, PGSC0003DMG400031350, PGSC0003DMG400046396, PGSC0003DMG400025124, PGSC0003DMG400031834, PGSC0003DMG402025788, PGSC0003DMG401007871, PGSC0003DMG400011981, PGSC0003DMG400017787, PGSC0003DMG400007339, PGSC0003DMG400022263, PGSC0003DMG400016611, PGSC0003DMG400024216, PGSC0003DMG400002695, PGSC0003DMG401011204, PGSC0003DMG402017944, PGSC0003DMG400041486, PGSC0003DMG400002729,
PGSC0003DMG400030175, PGSC0003DMG400006296, PGSC0003DMG402025809, PGSC0003DMG400006523, PGSC0003DMG400041028, PGSC0003DMG402028774, PGSC0003DMG400024267, PGSC0003DMG400010498, PGSC0003DMG400014273, PGSC0003DMG400002720, PGSC0003DMG400016476, PGSC0003DMG400010058, PGSC0003DMG401031484, PGSC0003DMG400016599, PGSC0003DMG400032496, PGSC0003DMG400037984, PGSC0003DMG400007913, PGSC0003DMG400010361, PGSC0003DMG400002367, PGSC0003DMG400046125, PGSC0003DMG400017412, PGSC0003DMG400008615, PGSC0003DMG400007925, PGSC0003DMG400031430, PGSC0003DMG400022086,
PGSC0003DMG402007871, PGSC0003DMG400035155, PGSC0003DMG400014166, PGSC0003DMG400010282, PGSC0003DMG400014722, PGSC0003DMG400015641, PGSC0003DMG400017276, PGSC0003DMG400008660, PGSC0003DMG400021818, PGSC0003DMG400004088, PGSC0003DMG401029471, PGSC0003DMG400035688, PGSC0003DMG400023901, PGSC0003DMG400042189, PGSC0003DMG400009570, PGSC0003DMG400018807, PGSC0003DMG400023548, PGSC0003DMG400027651, PGSC0003DMG400015337, PGSC0003DMG400007563, PGSC0003DMG400028542, PGSC0003DMG400010554, PGSC0003DMG400024612, PGSC0003DMG400012175, PGSC0003DMG400042093,
PGSC0003DMG400018141, PGSC0003DMG401028184, PGSC0003DMG400009794, PGSC0003DMG400003912, PGSC0003DMG400023384, PGSC0003DMG400004833, PGSC0003DMG400023598, PGSC0003DMG400039529, PGSC0003DMG400026638, PGSC0003DMG400027677, PGSC0003DMG400013852, PGSC0003DMG400011798, PGSC0003DMG400012964, PGSC0003DMG400001679, PGSC0003DMG400042584, PGSC0003DMG400042730, PGSC0003DMG400014728, PGSC0003DMG400009461, PGSC0003DMG400015459, PGSC0003DMG400042498, PGSC0003DMG400013896, PGSC0003DMG401000524, PGSC0003DMG400007375, PGSC0003DMG400023589, PGSC0003DMG400028790,
PGSC0003DMG400020645, PGSC0003DMG400030789, PGSC0003DMG400027150, PGSC0003DMG401030469, PGSC0003DMG400039839, PGSC0003DMG400016899, PGSC0003DMG400011151, PGSC0003DMG400041902, PGSC0003DMG400022648, PGSC0003DMG400023487, PGSC0003DMG400010616, PGSC0003DMG400011632, PGSC0003DMG400035614, PGSC0003DMG400000445, PGSC0003DMG400022329, PGSC0003DMG400001052, PGSC0003DMG400008112, PGSC0003DMG400000261, PGSC0003DMG400007060, PGSC0003DMG400017347, PGSC0003DMG400044680, PGSC0003DMG400028767, PGSC0003DMG400003546, PGSC0003DMG400015447, PGSC0003DMG400008309,
PGSC0003DMG400043875, PGSC0003DMG400000433, PGSC0003DMG400025105, PGSC0003DMG400002658, PGSC0003DMG400024745, PGSC0003DMG400043520, PGSC0003DMG400007908, PGSC0003DMG400045469, PGSC0003DMG402000923, PGSC0003DMG400026465, PGSC0003DMG400000222, PGSC0003DMG400014669, PGSC0003DMG400020938, PGSC0003DMG400040795, PGSC0003DMG400007870, PGSC0003DMG400004757, PGSC0003DMG400011212, PGSC0003DMG400031341, PGSC0003DMG400044791, PGSC0003DMG400029820, PGSC0003DMG400024313, PGSC0003DMG400031850, PGSC0003DMG400011820, PGSC0003DMG400005153, PGSC0003DMG400035259,
PGSC0003DMG402029142, PGSC0003DMG400000979, PGSC0003DMG400014727, PGSC0003DMG400023810, PGSC0003DMG400045699, PGSC0003DMG400018446, PGSC0003DMG402015315, PGSC0003DMG400017853, PGSC0003DMG400031744, PGSC0003DMG400046771, PGSC0003DMG400024763, PGSC0003DMG400004159, PGSC0003DMG402028232, PGSC0003DMG400016420, PGSC0003DMG400029137, PGSC0003DMG400017022, PGSC0003DMG400032154, PGSC0003DMG400046539, PGSC0003DMG400026442, PGSC0003DMG400020917, PGSC0003DMG400028505, PGSC0003DMG400036010, PGSC0003DMG400017762, PGSC0003DMG401014734, PGSC0003DMG400025149,
PGSC0003DMG400034641, PGSC0003DMG401025557, PGSC0003DMG400017936, PGSC0003DMG400043709, PGSC0003DMG400007371, PGSC0003DMG400013833, PGSC0003DMG402024096, PGSC0003DMG400017862, PGSC0003DMG400008741, PGSC0003DMG400002687, PGSC0003DMG400007994, PGSC0003DMG400036541, PGSC0003DMG400029187, PGSC0003DMG400021262, PGSC0003DMG400019920, PGSC0003DMG400005130, PGSC0003DMG400043385, PGSC0003DMG400043502, PGSC0003DMG400004941, PGSC0003DMG400010438, PGSC0003DMG400043119, PGSC0003DMG400027569, PGSC0003DMG400022743, PGSC0003DMG400003507, PGSC0003DMG400035162,
PGSC0003DMG400032542, PGSC0003DMG400025072, PGSC0003DMG400001311, PGSC0003DMG400012280, PGSC0003DMG400007836, PGSC0003DMG400009736, PGSC0003DMG400012537, PGSC0003DMG400000863, PGSC0003DMG400000046, PGSC0003DMG400009822, PGSC0003DMG400018396, PGSC0003DMG400000476, PGSC0003DMG400037019, PGSC0003DMG400042294, PGSC0003DMG400016126, PGSC0003DMG400002127, PGSC0003DMG400013858, PGSC0003DMG400012243, PGSC0003DMG400005891, PGSC0003DMG400024895, PGSC0003DMG400044969, PGSC0003DMG400007589, PGSC0003DMG400037428, PGSC0003DMG400011003, PGSC0003DMG402027687,
PGSC0003DMG400040883, PGSC0003DMG400045867, PGSC0003DMG400037877, PGSC0003DMG400018020, PGSC0003DMG400038806, PGSC0003DMG400037829, PGSC0003DMG400006012, PGSC0003DMG400016663, PGSC0003DMG400020028, PGSC0003DMG400022414, PGSC0003DMG400008298, PGSC0003DMG400023431, PGSC0003DMG400020878, PGSC0003DMG400018561, PGSC0003DMG400022664, PGSC0003DMG400035172, PGSC0003DMG400040576, PGSC0003DMG402028574, PGSC0003DMG400008103, PGSC0003DMG400031207, PGSC0003DMG400011068, PGSC0003DMG400045085, PGSC0003DMG402027371, PGSC0003DMG400001865, PGSC0003DMG400011098,
PGSC0003DMG402002640, PGSC0003DMG400019739, PGSC0003DMG400025217, PGSC0003DMG400012638, PGSC0003DMG400014713, PGSC0003DMG400011084, PGSC0003DMG400016419, PGSC0003DMG400010230, PGSC0003DMG400027777, PGSC0003DMG400027357, PGSC0003DMG400047194, PGSC0003DMG401005337, PGSC0003DMG400026534, PGSC0003DMG400027198, PGSC0003DMG400022915, PGSC0003DMG400046803, PGSC0003DMG400037065, PGSC0003DMG400024311, PGSC0003DMG400030511, PGSC0003DMG400003424, PGSC0003DMG400046357, PGSC0003DMG400019660, PGSC0003DMG400018190, PGSC0003DMG400041570, PGSC0003DMG400032247,
PGSC0003DMG400020431, PGSC0003DMG400001761, PGSC0003DMG400017338, PGSC0003DMG400002219, PGSC0003DMG401016272, PGSC0003DMG400021913, PGSC0003DMG400042986, PGSC0003DMG400016776, PGSC0003DMG400039396, PGSC0003DMG400044032, PGSC0003DMG401012406, PGSC0003DMG400017726, PGSC0003DMG400036326, PGSC0003DMG400039976, PGSC0003DMG400046319, PGSC0003DMG400041340, PGSC0003DMG400008048, PGSC0003DMG400045448, PGSC0003DMG400005376, PGSC0003DMG402022617, PGSC0003DMG400011722, PGSC0003DMG400025688, PGSC0003DMG400007109, PGSC0003DMG400020484, PGSC0003DMG400015442,
PGSC0003DMG400022258, PGSC0003DMG400006966, PGSC0003DMG400011785, PGSC0003DMG400002562, PGSC0003DMG400004162, PGSC0003DMG401006909, PGSC0003DMG400042228, PGSC0003DMG400021253, PGSC0003DMG400005159, PGSC0003DMG400019744, PGSC0003DMG402011224, PGSC0003DMG400018185, PGSC0003DMG400047140, PGSC0003DMG400015534, PGSC0003DMG400012684, PGSC0003DMG400018207, PGSC0003DMG400021282, PGSC0003DMG400045865, PGSC0003DMG400009302, NAC2, PGSC0003DMG400017627, PGSC0003DMG400046272, PGSC0003DMG400025861, PGSC0003DMG400023945, PGSC0003DMG400002799,
PGSC0003DMG400006405, PGSC0003DMG402007970, PGSC0003DMG400041767, PGSC0003DMG402010796, PGSC0003DMG400022492, PGSC0003DMG400011414, PGSC0003DMG400015468, PGSC0003DMG400021144, PGSC0003DMG402016407, PGSC0003DMG400015899, PGSC0003DMG400045350, PGSC0003DMG400022975, PGSC0003DMG400000460, PGSC0003DMG400022413, PGSC0003DMG400013461, PGSC0003DMG400024486, PGSC0003DMG400024811, PGSC0003DMG400046835, PGSC0003DMG400010205, PGSC0003DMG400029228, PGSC0003DMG400008650, PGSC0003DMG402017464, PGSC0003DMG400045992, PGSC0003DMG402004220, PGSC0003DMG400025934,
PGSC0003DMG400013513, PGSC0003DMG400038181, PGSC0003DMG400043330, PGSC0003DMG400007442, PGSC0003DMG400009687, PGSC0003DMG400001345, TK, PGSC0003DMG400012740, PGSC0003DMG400004096, PGSC0003DMG400039990, PGSC0003DMG400001161, PGSC0003DMG400009246, PGSC0003DMG400029349, PGSC0003DMG400040717
